Terpenoid backbone biosynthesis in Sulfurisphaera tokodaii str. 7
Subsystem of KBase model GCF_000011205.1, a genome-scale metabolic model of Sulfurisphaera tokodaii str. 7. It holds 10 reactions and 5 genes.
The model file names no subsystems; reactions are grouped by the subsystem or pathway that their identifiers have in BiGG, VMH, KEGG or MetaCyc, so a group may be only a fragment of its pathway.

reaction | equation | compartment | EC | gene rule | PMID
(R)-Mevalonate:NADP+ oxidoreductase (CoA acylating) | 2 NADPH + 2 H+ + HMG-CoA → 2 NADP + CoA + Mevalonic acid | cytosol | 1.1.1.34 | - | -
ATP:(R)-mevalonate 5-phosphotransferase | ATP + Mevalonic acid ⇌ ADP + H+ + 5-phosphomevalonate | cytosol | 2.7.1.36 | mvk | -
ATP:(R)-5-phosphomevalonate phosphotransferase | ATP + H+ + 5-phosphomevalonate ⇌ ADP + 5-diphosphomevalonate | cytosol | 2.7.4.2 | STK_RS05425 | -
ATP:(R)-5-diphosphomevalonate carboxy-lyase (adding ATP; isopentenyl-diphosphate-forming) | ATP + 5-diphosphomevalonate → ADP + Phosphate + CO2 + Isopentenyldiphosphate | cytosol | 4.1.1.33 | mvaD | -
trans,trans-Farnesyl-diphosphate:isopentenyl-diphosphate farnesyltranstransferase | Isopentenyldiphosphate + Farnesyldiphosphate → PPi + H+ + Geranylgeranyl diphosphate | cytosol | 2.5.1.29 | gds | -
Isopentenyl-diphosphate delta3-delta2-isomerase | Isopentenyldiphosphate ⇌ DMAPP | cytosol | 5.3.3.2 | fni | -
Dimethylallyl-diphosphate:isopentenyl-diphosphate | Isopentenyldiphosphate + DMAPP → PPi + H+ + Geranyldiphosphate | cytosol | 2.5.1.1 | gds | -
Geranyl-diphosphate:isopentenyl-diphosphate geranyltrans-transferase | Isopentenyldiphosphate + Geranyldiphosphate → PPi + H+ + Farnesyldiphosphate | cytosol | 2.5.1.10 | gds | -
(2E,6E)-farnesyl-diphosphate:isopentenyl-diphosphate farnesyltranstransferase (adding 3 isopentenyl units) | 3 Isopentenyldiphosphate + Farnesyldiphosphate → 3 PPi + 3 H+ + all-trans-Hexaprenyl diphosphate | cytosol | 2.5.1.83 | - | -
Undecaprenyl diphosphate synthase | 8 Isopentenyldiphosphate + Farnesyldiphosphate → 8 PPi + 8 H+ + Bactoprenyl diphosphate | cytosol | 2.5.1.31 | - | -